Lipopolysaccharide biosynthesis in Pedobacter lusitanus

Class: Bacterial outer membrane biogenesis. Proteins placed by automatic annotation (unreviewed entries).

Member: 3-deoxy-8-phosphooctulonate synthase (EC 2.5.1.55). Genes: TH53_20735 (A0A0D0GDL1)
  D-arabinose 5-phosphate + phosphoenolpyruvate + H2O = 3-deoxy-alpha-D-manno-2-octulosonate-8-phosphate + phosphate [RHEA:14053]
